Organism: Nocardia mexicana. Proteins placed by automatic annotation (unreviewed entries).

Sub-pathway: GMP from XMP (L-Gln route)
Step 1 of 1: GMP synthase (glutamine-hydrolyzing) (EC 6.3.5.2). Genes: guaA (DFR68_104161, A0A370H5I6)
  XMP + L-glutamine + ATP + H2O = GMP + L-glutamate + AMP + diphosphate + 2 H(+) [RHEA:11680]

Pathway: GMP biosynthesis (purine metabolism) in Nocardia mexicana.
